Putrescine degradation in Mustela putorius furo

Class: Amine and polyamine degradation. Proteins placed by automatic annotation (unreviewed entries).

Sub-pathway: N-acetylputrescine from putrescine
Step 1 of 1: diamine N-acetyltransferase (EC 2.3.1.57). Genes: SAT1 (M3XM08)
  an alkane-alpha,omega-diamine + acetyl-CoA = an N-acetylalkane-alpha,omega-diamine + CoA + H(+) [RHEA:11116]
  spermine + acetyl-CoA = N(1)-acetylspermine + CoA + H(+) [RHEA:33099]
  spermidine + acetyl-CoA = N(1)-acetylspermidine + CoA + H(+) [RHEA:28150]
